# Coenzyme metabolism > iron-sulfur cluster assembly machineries > mitochondrial ISC system > assembly phase

Organism: Chondrus crispus
Source: MapMan bin assignment (Mercator4 X4, Ensembl Plants 39)

Coenzyme metabolism > iron-sulfur cluster assembly machineries > mitochondrial ISC system > assembly phase > NFS1 cysteine desulfurase component (1):
CHC_T00009510001

Coenzyme metabolism > iron-sulfur cluster assembly machineries > mitochondrial ISC system > assembly phase > ISU1/2/3 scaffold component (1):
CHC_T00009307001

Coenzyme metabolism > iron-sulfur cluster assembly machineries > mitochondrial ISC system > assembly phase > adrenodoxin component (1):
- CHC_T00009213001 (Adrenodoxin, putative)

Identifier: 7.11.2.1
Parent bin: Coenzyme metabolism > iron-sulfur cluster assembly machineries > mitochondrial ISC system
Child terms with annotated genes: Coenzyme metabolism > iron-sulfur cluster assembly machineries > mitochondrial ISC system > assembly phase > NFS1 cysteine desulfurase component (1); Coenzyme metabolism > iron-sulfur cluster assembly machineries > mitochondrial ISC system > assembly phase > ISU1/2/3 scaffold component (1); Coenzyme metabolism > iron-sulfur cluster assembly machineries > mitochondrial ISC system > assembly phase > adrenodoxin component (1)
